Pathway: Thiamine metabolism - Komagataeibacter saccharivorans
KEGG pathway ksc00730
Organism: Komagataeibacter saccharivorans (Prokaryotes > Bacteria > Alphaproteobacteria > Komagataeibacter)
The steps and any description are KEGG's general ones. This genome's genes are matched to them by orthology.
Class: Metabolism > Metabolism of cofactors and vitamins

[Thiamine salvage pathway, HMP/HET => TMP (module M00899, complete in this genome)]
Step 1: 5-(2-Hydroxyethyl)-4-methylthiazole => 4-Methyl-5-(2-phosphooxyethyl)thiazole. ATP + 5-(2-Hydroxyethyl)-4-methylthiazole <=> ADP + 4-Methyl-5-(2-phosphooxyethyl)thiazole (R04448, EC 2.7.1.50). Catalysed by hydroxyethylthiazole kinase: thiM (CD178_00330), CD178_03217.
Step 2: New starting compound: 4-Amino-5-hydroxymethyl-2-methylpyrimidine => 4-Amino-2-methyl-5-(phosphooxymethyl)pyrimidine. ATP + 4-Amino-5-hydroxymethyl-2-methylpyrimidine <=> ADP + 4-Amino-2-methyl-5-(phosphooxymethyl)pyrimidine (R03471, EC 2.7.1.49). Catalysed by hydroxymethylpyrimidine/phosphomethylpyrimidine kinase: thiD (CD178_01456).
Step 3: 4-Amino-2-methyl-5-(phosphooxymethyl)pyrimidine => 4-Amino-5-hydroxymethyl-2-methylpyrimidine diphosphate. ATP + 4-Amino-2-methyl-5-(phosphooxymethyl)pyrimidine <=> ADP + 4-Amino-5-hydroxymethyl-2-methylpyrimidine diphosphate (R04509, EC 2.7.4.7). Catalysed by hydroxymethylpyrimidine/phosphomethylpyrimidine kinase: thiD.
Step 4: 4-Amino-5-hydroxymethyl-2-methylpyrimidine diphosphate + 4-Methyl-5-(2-phosphooxyethyl)thiazole => Thiamin monophosphate. 4-Amino-5-hydroxymethyl-2-methylpyrimidine diphosphate + 4-Methyl-5-(2-phosphooxyethyl)thiazole <=> Diphosphate + Thiamin monophosphate (R03223, EC 2.5.1.3). Catalysed by thiamine-phosphate pyrophosphorylase: thiE_1 (CD178_00184), thiE_2 (CD178_00812).

[Thiamine biosynthesis, prokaryotes, AIR (+ DXP/glycine) => TMP/TPP (module M00895, partly present)]
Step 1: Sulfur-carrier protein => Adenylyl-[sulfur-carrier protein]. Reaction R07459. No gene is listed for this step.
Step 2: Adenylyl-[sulfur-carrier protein] => Thiocarboxy-[sulfur-carrier protein]. Reaction R07461. No gene is listed for this step.
Step 3: New starting compound: Glycine => Iminoglycine. Glycine + Oxygen <=> Iminoglycine + Hydrogen peroxide (R07463, EC 1.4.3.19). Catalysed by glycine oxidase: CD178_00187.
Step 4: 1-Deoxy-D-xylulose 5-phosphate + Iminoglycine + Thiocarboxy-[sulfur-carrier protein] => 2-[(2R,5Z)-2-Carboxy-4-methylthiazol-5(2H)-ylidene]ethyl phosphate. 1-Deoxy-D-xylulose 5-phosphate + Iminoglycine + Thiocarboxy-[sulfur-carrier protein] <=> 2-[(2R,5Z)-2-Carboxy-4-methylthiazol-5(2H)-ylidene]ethyl phosphate + Sulfur-carrier protein + 2 H2O (R10247, EC 2.8.1.10). Catalysed by thiazole synthase: thiG (CD178_00185).
Step 5: 2-[(2R,5Z)-2-Carboxy-4-methylthiazol-5(2H)-ylidene]ethyl phosphate => 2-(2-Carboxy-4-methylthiazol-5-yl)ethyl phosphate. Reaction R09977. No gene is listed for this step.
Step 6: New starting compound: Aminoimidazole ribotide => 4-Amino-2-methyl-5-(phosphooxymethyl)pyrimidine. Aminoimidazole ribotide + S-Adenosyl-L-methionine <=> 4-Amino-2-methyl-5-(phosphooxymethyl)pyrimidine + 5'-Deoxyadenosine + L-Methionine + Formate + CO (R03472, EC 4.1.99.17). Catalysed by phosphomethylpyrimidine synthase: thiC (CD178_00935).
Step 7: 4-Amino-2-methyl-5-(phosphooxymethyl)pyrimidine => 4-Amino-5-hydroxymethyl-2-methylpyrimidine diphosphate. Reaction R04509 (thiD), as in step 3 of module M00899.
Step 8: 4-Amino-5-hydroxymethyl-2-methylpyrimidine diphosphate + 2-(2-Carboxy-4-methylthiazol-5-yl)ethyl phosphate => Thiamin monophosphate. 4-Amino-5-hydroxymethyl-2-methylpyrimidine diphosphate + 2-(2-Carboxy-4-methylthiazol-5-yl)ethyl phosphate <=> Thiamin monophosphate + Diphosphate + CO2 (R10712, EC 2.5.1.3). Catalysed by thiamine-phosphate pyrophosphorylase: thiE_1, thiE_2.
Step 9: Thiamin monophosphate => Thiamin diphosphate. ATP + Thiamin monophosphate <=> ADP + Thiamin diphosphate (R00617, EC 2.7.4.16). Catalysed by thiamine-monophosphate kinase: thiL (CD178_00337).

[Further reactions]
  Thiamin diphosphate => Thiamin triphosphate. Thiamin diphosphate + ADP <=> Thiamin triphosphate + AMP (R11319, EC 2.7.4.3). Catalysed by adenylate kinase: adk (CD178_01851).
  Thiamine => 4-Amino-5-hydroxymethyl-2-methylpyrimidine + 5-(2-Hydroxyethyl)-4-methylthiazole. Thiamine + H2O <=> 4-Amino-5-hydroxymethyl-2-methylpyrimidine + 5-(2-Hydroxyethyl)-4-methylthiazole + H+ (R02133, EC 3.5.99.2). Catalysed by thiaminase (transcriptional activator TenA): tenA (CD178_00528).
  4-Amino-5-aminomethyl-2-methylpyrimidine => 4-Amino-5-hydroxymethyl-2-methylpyrimidine. 4-Amino-5-aminomethyl-2-methylpyrimidine + H2O <=> 4-Amino-5-hydroxymethyl-2-methylpyrimidine + Ammonia (R09993, EC 3.5.99.2). Catalysed by thiaminase (transcriptional activator TenA): tenA.
  D-Glyceraldehyde 3-phosphate + Pyruvate => 1-Deoxy-D-xylulose 5-phosphate. Pyruvate + D-Glyceraldehyde 3-phosphate <=> 1-Deoxy-D-xylulose 5-phosphate + CO2 (R05636, EC 2.2.1.7). Catalysed by 1-deoxy-D-xylulose-5-phosphate synthase: dxs_1 (CD178_01394), dxs_2 (CD178_02286).
  [Enzyme]-cysteine + L-Cysteine => [Enzyme]-S-sulfanylcysteine. [Enzyme]-cysteine + L-Cysteine <=> [Enzyme]-S-sulfanylcysteine + L-Alanine (R07460, EC 2.8.1.7). Catalysed by cysteine desulfurase: iscS_1 (CD178_00678), iscS_2 (CD178_00679).

[Modules complete in this genome]
  Thiamine salvage pathway, HMP/HET => TMP (M00899)
